Organism: Trichomalopsis sarcophagae. Proteins placed by automatic annotation (unreviewed entries).

Sub-pathway: L-asparagine from L-aspartate (L-Gln route)
Step 1 of 1: asparagine synthase (glutamine-hydrolyzing) (EC 6.3.5.4). Genes: TSAR_006254 (A0A232F6W7)
  L-aspartate + L-glutamine + ATP + H2O = L-asparagine + L-glutamate + AMP + diphosphate + H(+) [RHEA:12228]

Pathway: L-asparagine biosynthesis (amino-acid biosynthesis) in Trichomalopsis sarcophagae.
